MapMan bin: Solute transport > carrier-mediated transport > TOC superfamily > sugar efflux transporter (SWEET)
Species: Salvia bowleyana
Database: MapMan bin assignment (PLAZA 5.0)
Identifier: 24.2.6.1
Parent bin: Solute transport > carrier-mediated transport > TOC superfamily

Genes assigned to this bin (27):
- SalBow1G1066
- SalBow1G1256
- SalBow1G1728
- SalBow1G2332
- SalBow1G2939
- SalBow1G3425
- SalBow1G6132
- SalBow1G7582
- SalBow3G0252
- SalBow3G0562
- SalBow3G0589
- SalBow3G2556
- SalBow3G3465
- SalBow3G4498
- SalBow4G2561
- SalBow4G3181
- SalBow5G1802
- SalBow5G3211
- SalBow5G3325
- SalBow6G3190
- SalBow6G3820
- SalBow7G0345
- SalBow7G2698
- SalBow7G4085
- SalBow7G4678
- SalBow8G3966
- SalBow8G5361
